A KEGG organism pathway
Organism: Methanococcus maripaludis OS7 (Prokaryotes > Archaea > Methanobacteriota > Methanococcus)
The steps and any description are KEGG's general ones. This genome's genes are matched to them by orthology.

Reaction sequence 1 (genes listed for only part of it)
1. 3-Methyl-2-oxobutanoic acid => 2-Dehydropantoate. Reaction R01226. No gene is listed for this step.
2. 2-Dehydropantoate <=> (R)-Pantoate. (R)-Pantoate + NADP+ <=> 2-Dehydropantoate + NADPH + H+ (R02472, EC 1.1.1.169). Catalysed by 2-dehydropantoate 2-reductase: panE (MMOS7_07180).
3. (R)-Pantoate => (R)-4-Phosphopantoate. ATP + (R)-Pantoate <=> ADP + (R)-4-Phosphopantoate (R09378, EC 2.7.1.169). Catalysed by pantoate kinase: MMOS7_04130.
4. (R)-4-Phosphopantoate => D-4'-Phosphopantothenate. ATP + (R)-4-Phosphopantoate + beta-Alanine <=> AMP + Diphosphate + D-4'-Phosphopantothenate (R09379, EC 6.3.2.36). Catalysed by 4-phosphopantoate---beta-alanine ligase: MMOS7_14100.
5. D-4'-Phosphopantothenate => (R)-4'-Phosphopantothenoyl-L-cysteine. CTP + D-4'-Phosphopantothenate + L-Cysteine <=> CMP + Diphosphate + (R)-4'-Phosphopantothenoyl-L-cysteine (R04231, EC 6.3.2.5). Catalysed by phosphopantothenoylcysteine decarboxylase / phosphopantothenate---cysteine ligase: coaBC (MMOS7_17190).
6. (R)-4'-Phosphopantothenoyl-L-cysteine => Pantetheine 4'-phosphate. (R)-4'-Phosphopantothenoyl-L-cysteine <=> Pantetheine 4'-phosphate + CO2 (R03269, EC 4.1.1.36). Catalysed by phosphopantothenoylcysteine decarboxylase / phosphopantothenate---cysteine ligase: coaBC.
7. Pantetheine 4'-phosphate <=> Dephospho-CoA. ATP + Pantetheine 4'-phosphate <=> Diphosphate + Dephospho-CoA (R03035, EC 2.7.7.3). Catalysed by pantetheine-phosphate adenylyltransferase: coaD (MMOS7_12000).
8. Dephospho-CoA => CoA. GTP + Dephospho-CoA <=> GDP + CoA (R12608, EC 2.7.1.237). Catalysed by GTP-dependent dephospho-CoA kinase: MMOS7_04580.

Further reactions
- L-Valine <=> 3-Methyl-2-oxobutanoic acid. L-Valine + 2-Oxoglutarate <=> 3-Methyl-2-oxobutanoic acid + L-Glutamate (R01214, EC 2.6.1.42). Catalysed by branched-chain amino acid aminotransferase: ilvE (MMOS7_01630).
- L-Aspartate => beta-Alanine. L-Aspartate <=> beta-Alanine + CO2 (R00489, EC 4.1.1.11). Catalysed by tyrosine decarboxylase / aspartate 1-decarboxylase: mfmA (MMOS7_01620).
- Pyruvate => (S)-2-Acetolactate. (S)-2-Acetolactate + CO2 <=> 2 Pyruvate (R00226, EC 2.2.1.6). Catalysed by acetolactate synthase I/II/III large subunit: MMOS7_01730, ilvB (MMOS7_06960); acetolactate synthase I/III small subunit: ilvN (MMOS7_06970).
- (S)-2-Acetolactate => (R)-2,3-Dihydroxy-3-methylbutanoate. (R)-2,3-Dihydroxy-3-methylbutanoate + NADP+ <=> (S)-2-Acetolactate + NADPH + H+ (R04439, EC 1.1.1.86). Catalysed by ketol-acid reductoisomerase: ilvC (MMOS7_07000).
- (R)-2,3-Dihydroxy-3-methylbutanoate => 3-Methyl-2-oxobutanoic acid. (R)-2,3-Dihydroxy-3-methylbutanoate <=> 3-Methyl-2-oxobutanoic acid + H2O (R04441, EC 4.2.1.9). Catalysed by dihydroxy-acid dehydratase: ilvD (MMOS7_03520).

Compounds on the reference map, across all species
CoA; Pyruvate; L-Aspartate; Adenosine 3',5'-bisphosphate; L-Cysteine; beta-Alanine; Uracil; 3-Methyl-2-oxobutanoic acid; L-Valine; Acyl-carrier protein; 5,6-Dihydrouracil; (R)-Pantoate; Spermine; Pantetheine; Pantothenate; Dephospho-CoA; 2-Dehydropantoate; (R)-4-Dehydropantoate; (R)-3,3-Dimethylmalate; Pantetheine 4'-phosphate; 3-Ureidopropionate; D-4'-Phosphopantothenate; Apo-[acyl-carrier protein]; N-((R)-Pantothenoyl)-L-cysteine; (R)-2,3-Dihydroxy-3-methylbutanoate; (R)-4'-Phosphopantothenoyl-L-cysteine; 3-Aminopropanal; Pantothenol; (S)-2-Acetolactate; (R)-4-Phosphopantoate

The pathway described above: Pantothenate and CoA biosynthesis - Methanococcus maripaludis OS7
KEGG pathway mmao00770
Class: Metabolism > Metabolism of cofactors and vitamins

Modules complete in this genome
- Valine/isoleucine biosynthesis, pyruvate => valine / 2-oxobutanoate => isoleucine (M00019)

Related pathways
- Glycolysis / Gluconeogenesis; Pyrimidine metabolism; Alanine, aspartate and glutamate metabolism; Cysteine and methionine metabolism; Arginine and proline metabolism; beta-Alanine metabolism; Propanoate metabolism
